Organism: Capsicum annuum
Source: MapMan bin assignment (PLAZA 5.0)

Genes assigned to this bin (1):
- CAN.G135.28

MapMan bin: Amino acid metabolism > biosynthesis > glutamate family > glutamate-derived amino acids > ornithine > N-acetylglutamate kinase
Identifier: 4.1.1.1.1.2
Parent bin: Amino acid metabolism > biosynthesis > glutamate family > glutamate-derived amino acids > ornithine
